A KEGG organism pathway
Organism: Metapseudomonas furukawaii (Prokaryotes > Bacteria > other Gammaproteobacteria > Metapseudomonas)
The steps and any description are KEGG's general ones. This genome's genes are matched to them by orthology.

Reactions:
- Palmitoyl-CoA => Hexadecanoic acid. Palmitoyl-CoA + H2O <=> CoA + Hexadecanoic acid (R01274, EC 3.1.2.2, 3.1.2.20, 3.1.2.-). Catalysed by acyl-CoA thioesterase I: KF707C_30970; acyl-CoA thioesterase II: KF707C_7940; acyl-CoA thioesterase: KF707C_56110.
- Stearoyl-CoA => Oleoyl-CoA. Stearoyl-CoA + 2 Ferrocytochrome b5 + Oxygen + 2 H+ <=> Oleoyl-CoA + 2 Ferricytochrome b5 + 2 H2O (R02222, EC 1.14.19.1). Catalysed by stearoyl-CoA desaturase (Delta-9 desaturase): KF707C_1390.
- Palmitoyl-CoA => Palmitoleoyl-CoA. Palmitoyl-CoA + 2 Ferrocytochrome b5 + Oxygen + 2 H+ <=> Palmitoleoyl-CoA + 2 Ferricytochrome b5 + 2 H2O (R12173, EC 1.14.19.1). Catalysed by stearoyl-CoA desaturase (Delta-9 desaturase): KF707C_1390.

The pathway described above: Biosynthesis of unsaturated fatty acids - Metapseudomonas furukawaii
KEGG pathway pfuw01040
Class: Metabolism > Lipid metabolism
